7,8-dihydroneopterin triphosphate biosynthesis in Takifugu flavidus

Class: Cofactor biosynthesis. Proteins placed by automatic annotation (unreviewed entries).

Sub-pathway: 7,8-dihydroneopterin triphosphate from GTP
Step 1 of 1: GTP cyclohydrolase I (EC 3.5.4.16). Genes: D4764_07G0008250 (A0A5C6MSQ2), D4764_02G0007150 (A0A5C6NJQ5), D4764_01G0021330 (A0A5C6PTP4)
  GTP + H2O = 7,8-dihydroneopterin 3'-triphosphate + formate + H(+) [RHEA:17473]
